A KEGG organism pathway
Organism: Hoskinsella hominis (Prokaryotes > Bacteria > other Bacillota > Hoskinsella)
The steps and any description are KEGG's general ones. This genome's genes are matched to them by orthology.

## Reaction sequence 1
1. 5-(2-Hydroxyethyl)-4-methylthiazole => 4-Methyl-5-(2-phosphooxyethyl)thiazole. ATP + 5-(2-Hydroxyethyl)-4-methylthiazole <=> ADP + 4-Methyl-5-(2-phosphooxyethyl)thiazole (R04448, EC 2.7.1.50). Catalysed by hydroxyethylthiazole kinase: thiM (H9Q80_08275).
2. New starting compound: 4-Amino-5-hydroxymethyl-2-methylpyrimidine => 4-Amino-2-methyl-5-(phosphooxymethyl)pyrimidine. ATP + 4-Amino-5-hydroxymethyl-2-methylpyrimidine <=> ADP + 4-Amino-2-methyl-5-(phosphooxymethyl)pyrimidine (R03471, EC 2.7.1.49). Catalysed by hydroxymethylpyrimidine/phosphomethylpyrimidine kinase: thiD (H9Q80_09740).
3. 4-Amino-2-methyl-5-(phosphooxymethyl)pyrimidine => 4-Amino-5-hydroxymethyl-2-methylpyrimidine diphosphate. ATP + 4-Amino-2-methyl-5-(phosphooxymethyl)pyrimidine <=> ADP + 4-Amino-5-hydroxymethyl-2-methylpyrimidine diphosphate (R04509, EC 2.7.4.7). Catalysed by hydroxymethylpyrimidine/phosphomethylpyrimidine kinase: thiD.
4. 4-Amino-5-hydroxymethyl-2-methylpyrimidine diphosphate + 4-Methyl-5-(2-phosphooxyethyl)thiazole => Thiamin monophosphate. 4-Amino-5-hydroxymethyl-2-methylpyrimidine diphosphate + 4-Methyl-5-(2-phosphooxyethyl)thiazole <=> Diphosphate + Thiamin monophosphate (R03223, EC 2.5.1.3). Catalysed by thiamine-phosphate pyrophosphorylase: thiE (H9Q80_08280).

## Reaction sequence 2 (genes listed for only part of it)
1. Glycine + NAD+ => ADP-5-ethyl-4-methylthiazole-2-carboxylate. Reaction R12026. No gene is listed for this step.
2. ADP-5-ethyl-4-methylthiazole-2-carboxylate => 2-(2-Carboxy-4-methylthiazol-5-yl)ethyl phosphate. Reaction R10711. No gene is listed for this step.
3. New starting compound: Aminoimidazole ribotide => 4-Amino-2-methyl-5-(phosphooxymethyl)pyrimidine. Aminoimidazole ribotide + S-Adenosyl-L-methionine <=> 4-Amino-2-methyl-5-(phosphooxymethyl)pyrimidine + 5'-Deoxyadenosine + L-Methionine + Formate + CO (R03472, EC 4.1.99.17). Catalysed by phosphomethylpyrimidine synthase: thiC (H9Q80_10335).
4. 4-Amino-2-methyl-5-(phosphooxymethyl)pyrimidine => 4-Amino-5-hydroxymethyl-2-methylpyrimidine diphosphate. Reaction R04509 (thiD), as in step 3 of reaction sequence 1.
5. 4-Amino-5-hydroxymethyl-2-methylpyrimidine diphosphate + 2-(2-Carboxy-4-methylthiazol-5-yl)ethyl phosphate => Thiamin monophosphate. 4-Amino-5-hydroxymethyl-2-methylpyrimidine diphosphate + 2-(2-Carboxy-4-methylthiazol-5-yl)ethyl phosphate <=> Thiamin monophosphate + Diphosphate + CO2 (R10712, EC 2.5.1.3). Catalysed by thiamine-phosphate pyrophosphorylase: thiE.
6. Thiamin monophosphate => Thiamin diphosphate. Reaction R00617. No gene is listed for this step.

## Further reactions
- Adenylyl-[sulfur-carrier protein] => Thiocarboxy-[sulfur-carrier protein]. [Enzyme]-S-sulfanylcysteine + Adenylyl-[sulfur-carrier protein] + Reduced acceptor <=> AMP + Thiocarboxy-[sulfur-carrier protein] + [Enzyme]-cysteine + Acceptor (R07461, EC 2.8.1.4). Catalysed by tRNA uracil 4-sulfurtransferase: thiI (H9Q80_15830).
- Thiamin monophosphate => Thiamine. Thiamin monophosphate + H2O <=> Thiamine + Orthophosphate (R02135, EC 3.1.3.100). Catalysed by ribosome biogenesis GTPase / thiamine phosphate phosphatase: rsgA (H9Q80_12140).
- Thiamin diphosphate => Thiamin monophosphate. Thiamin diphosphate + H2O <=> Thiamin monophosphate + Orthophosphate (R00615, EC 3.6.1.-). Catalysed by ribosome biogenesis GTPase / thiamine phosphate phosphatase: rsgA.
- Thiamin diphosphate => Thiamin triphosphate. Thiamin diphosphate + ADP <=> Thiamin triphosphate + AMP (R11319, EC 2.7.4.3). Catalysed by adenylate kinase: H9Q80_03695, H9Q80_08740.
- D-Glyceraldehyde 3-phosphate + Pyruvate => 1-Deoxy-D-xylulose 5-phosphate. Pyruvate + D-Glyceraldehyde 3-phosphate <=> 1-Deoxy-D-xylulose 5-phosphate + CO2 (R05636, EC 2.2.1.7). Catalysed by 1-deoxy-D-xylulose-5-phosphate synthase: H9Q80_17500.
- [Enzyme]-cysteine + L-Cysteine => [Enzyme]-S-sulfanylcysteine. [Enzyme]-cysteine + L-Cysteine <=> [Enzyme]-S-sulfanylcysteine + L-Alanine (R07460, EC 2.8.1.7). Catalysed by cysteine desulfurase: H9Q80_14410, H9Q80_15825.

This pathway is Thiamine metabolism - Hoskinsella hominis.
KEGG pathway ehn00730
Class: Metabolism > Metabolism of cofactors and vitamins

## Modules complete in this genome
- Thiamine salvage pathway, HMP/HET => TMP (M00899)
